Phytohormone action > abscisic acid > perception and signalling > receptor activities > regulatory phosphatase positive regulator (EAR1)
Capsicum annuum, MapMan bin assignment (PLAZA 5.0)

Identifier: 11.1.2.1.3
Parent bin: Phytohormone action > abscisic acid > perception and signalling > receptor activities

Genes assigned to this bin (4):
- CAN.G1463.14
- CAN.G226.29
- CAN.G226.30
- CAN.G689.4
